Sevir.7G186000 targets (part 1 of 3)
Setaria viridis, PlantRegMap

Method: promoter scan with the factor's binding motif, no further support

Genes with the motif in their promoter (4398):
Sevir.9G485800, Sevir.1G118800, Sevir.2G005800, Sevir.5G072200, Sevir.8G174900, Sevir.1G169000, Sevir.4G203100, Sevir.2G283400, Sevir.1G277100, Sevir.7G339700, Sevir.7G208500, Sevir.5G443000, Sevir.7G005700, Sevir.1G138200, Sevir.7G199900, Sevir.3G355100, Sevir.2G373200, Sevir.9G072800, Sevir.1G119200, Sevir.2G138800, Sevir.9G290200, Sevir.3G409300, Sevir.1G057300, Sevir.1G025000, Sevir.6G006300,
Sevir.5G170300, Sevir.5G293500, Sevir.3G087700, Sevir.3G218000, Sevir.5G074000, Sevir.9G449200, Sevir.4G297400, Sevir.3G160000, Sevir.3G092100, Sevir.3G339400, Sevir.4G146200, Sevir.6G096400, Sevir.5G281000, Sevir.7G297400, Sevir.5G090800, Sevir.7G187900, Sevir.J000600, Sevir.5G131900, Sevir.5G186700, Sevir.1G091200, Sevir.5G126800, Sevir.9G017900, Sevir.2G064200, Sevir.2G345500, Sevir.1G192400,
Sevir.1G282000, Sevir.9G372200, Sevir.4G184300, Sevir.5G384100, Sevir.9G057600, Sevir.3G173900, Sevir.5G264600, Sevir.7G119200, Sevir.6G004900, Sevir.5G463400, Sevir.1G307000, Sevir.3G088300, Sevir.3G202200, Sevir.9G217500, Sevir.1G319300, Sevir.4G094600, Sevir.3G307800, Sevir.2G301000, Sevir.3G402800, Sevir.2G168200, Sevir.7G026700, Sevir.3G190100, Sevir.3G384100, Sevir.3G013000, Sevir.6G152300,
Sevir.3G264500, Sevir.6G097400, Sevir.1G327100, Sevir.7G007200, Sevir.1G031700, Sevir.7G149100, Sevir.1G227900, Sevir.9G130400, Sevir.7G115000, Sevir.9G027400, Sevir.4G086000, Sevir.9G499100, Sevir.1G090100, Sevir.5G186800, Sevir.1G176500, Sevir.4G052900, Sevir.2G245000, Sevir.3G109600, Sevir.6G207100, Sevir.3G350800, Sevir.3G092300, Sevir.1G209600, Sevir.5G469400, Sevir.2G416900, Sevir.5G037100,
Sevir.9G158700, Sevir.8G174700, Sevir.6G210800, Sevir.2G367000, Sevir.4G092900, Sevir.7G077300, Sevir.1G045100, Sevir.9G559400, Sevir.1G245500, Sevir.9G468000, Sevir.2G407500, Sevir.8G130300, Sevir.6G117600, Sevir.5G182000, Sevir.1G292300, Sevir.5G222000, Sevir.7G284000, Sevir.1G108200, Sevir.3G142700, Sevir.8G113500, Sevir.8G140100, Sevir.9G264900, Sevir.3G191800, Sevir.6G226200, Sevir.6G038800,
Sevir.8G259300, Sevir.2G046400, Sevir.8G205300, Sevir.7G185700, Sevir.6G033100, Sevir.3G111900, Sevir.2G148100, Sevir.8G098800, Sevir.4G104500, Sevir.5G144000, Sevir.1G059900, Sevir.5G141200, Sevir.9G497800, Sevir.4G052800, Sevir.4G105800, Sevir.1G170800, Sevir.6G216500, Sevir.9G063200, Sevir.2G438600, Sevir.8G258100, Sevir.4G073000, Sevir.2G086600, Sevir.8G018500, Sevir.3G200400, Sevir.1G228400,
Sevir.6G052400, Sevir.9G057900, Sevir.6G019700, Sevir.8G178800, Sevir.4G191200, Sevir.8G021300, Sevir.2G328300, Sevir.7G015400, Sevir.6G030300, Sevir.4G031900, Sevir.9G102800, Sevir.8G209300, Sevir.3G347300, Sevir.7G280100, Sevir.4G281200, Sevir.4G187800, Sevir.9G428900, Sevir.3G233700, Sevir.4G060700, Sevir.4G038500, Sevir.3G364500, Sevir.6G074900, Sevir.8G116000, Sevir.9G508200, Sevir.5G008100,
Sevir.9G430500, Sevir.4G255700, Sevir.2G049900, Sevir.1G025200, Sevir.6G018700, Sevir.6G147600, Sevir.5G187100, Sevir.4G038600, Sevir.5G028100, Sevir.3G298100, Sevir.4G119000, Sevir.7G166000, Sevir.4G021900, Sevir.4G273500, Sevir.3G351300, Sevir.9G341100, Sevir.7G258900, Sevir.9G433000, Sevir.3G214400, Sevir.9G038400, Sevir.9G287800, Sevir.2G162200, Sevir.7G011100, Sevir.2G302900, Sevir.3G088100,
Sevir.4G050800, Sevir.2G437000, Sevir.8G097900, Sevir.9G555500, Sevir.3G060700, Sevir.7G127200, Sevir.3G153700, Sevir.9G355900, Sevir.3G042900, Sevir.3G030500, Sevir.9G317300, Sevir.9G198800, Sevir.7G112000, Sevir.9G249700, Sevir.9G168600, Sevir.5G283000, Sevir.3G340000, Sevir.2G027000, Sevir.9G186700, Sevir.1G129100, Sevir.7G331800, Sevir.5G133700, Sevir.3G291100, Sevir.2G103300, Sevir.4G185500,
Sevir.2G009600, Sevir.7G047100, Sevir.7G302300, Sevir.6G213900, Sevir.8G134000, Sevir.1G024800, Sevir.7G224700, Sevir.5G206500, Sevir.6G088100, Sevir.1G337900, Sevir.7G114500, Sevir.8G190600, Sevir.2G042500, Sevir.8G205500, Sevir.5G277600, Sevir.4G067900, Sevir.J003900, Sevir.3G207200, Sevir.9G369400, Sevir.3G130500, Sevir.3G378900, Sevir.5G137300, Sevir.7G195600, Sevir.8G132600, Sevir.9G382600,
Sevir.2G428800, Sevir.J006600, Sevir.1G032600, Sevir.4G247500, Sevir.6G035100, Sevir.4G295700, Sevir.5G022200, Sevir.4G074400, Sevir.4G195800, Sevir.5G014500, Sevir.6G129800, Sevir.9G411000, Sevir.6G025900, Sevir.7G223800, Sevir.4G069200, Sevir.4G071700, Sevir.8G205600, Sevir.6G243800, Sevir.2G077100, Sevir.6G100400, Sevir.7G198200, Sevir.5G126300, Sevir.6G017400, Sevir.1G213100, Sevir.6G151400,
Sevir.3G189500, Sevir.8G146600, Sevir.1G166300, Sevir.1G048800, Sevir.6G139500, Sevir.2G393600, Sevir.9G184400, Sevir.5G106000, Sevir.5G355600, Sevir.2G156300, Sevir.J008500, Sevir.3G030900, Sevir.6G226800, Sevir.7G052400, Sevir.7G034600, Sevir.3G081600, Sevir.9G491200, Sevir.8G189200, Sevir.5G115000, Sevir.6G221300, Sevir.7G116900, Sevir.1G317600, Sevir.1G142500, Sevir.5G447100, Sevir.9G427900,
Sevir.3G360500, Sevir.7G071500, Sevir.3G035100, Sevir.9G284100, Sevir.4G191700, Sevir.2G376900, Sevir.2G395400, Sevir.1G123300, Sevir.2G076900, Sevir.4G290400, Sevir.7G091500, Sevir.2G184300, Sevir.3G391100, Sevir.6G169400, Sevir.2G071900, Sevir.7G153000, Sevir.8G171400, Sevir.9G079700, Sevir.5G363200, Sevir.5G395700, Sevir.1G265600, Sevir.3G327300, Sevir.2G294200, Sevir.5G373900, Sevir.9G405100,
Sevir.9G174800, Sevir.J017500, Sevir.2G271000, Sevir.2G167500, Sevir.9G195700, Sevir.2G202500, Sevir.7G086800, Sevir.7G210100, Sevir.2G060400, Sevir.6G052100, Sevir.6G102000, Sevir.7G328100, Sevir.6G076300, Sevir.2G218900, Sevir.9G571400, Sevir.3G222400, Sevir.9G461500, Sevir.9G070900, Sevir.2G236300, Sevir.9G266900, Sevir.5G025300, Sevir.4G184700, Sevir.3G056300, Sevir.1G350700, Sevir.2G140400,
Sevir.8G181800, Sevir.9G213800, Sevir.3G246800, Sevir.9G254500, Sevir.3G326900, Sevir.2G187300, Sevir.5G046300, Sevir.5G247900, Sevir.3G043200, Sevir.9G159000, Sevir.2G048100, Sevir.3G150600, Sevir.1G182500, Sevir.2G127100, Sevir.9G191100, Sevir.7G203500, Sevir.1G059200, Sevir.2G101300, Sevir.9G196300, Sevir.8G050200, Sevir.1G326600, Sevir.6G142200, Sevir.4G139000, Sevir.9G093700, Sevir.8G044100,
Sevir.4G141000, Sevir.5G259600, Sevir.5G310200, Sevir.9G106500, Sevir.9G379900, Sevir.3G040000, Sevir.7G002300, Sevir.5G368500, Sevir.1G081300, Sevir.1G064500, Sevir.3G383900, Sevir.1G132500, Sevir.9G171100, Sevir.1G066000, Sevir.5G105500, Sevir.4G261200, Sevir.7G223000, Sevir.3G219200, Sevir.3G197600, Sevir.5G238800, Sevir.6G140500, Sevir.9G343700, Sevir.3G129500, Sevir.3G408000, Sevir.5G089000,
Sevir.2G129500, Sevir.2G452900, Sevir.1G248000, Sevir.3G122500, Sevir.3G054500, Sevir.7G141000, Sevir.1G033800, Sevir.1G104300, Sevir.4G276700, Sevir.6G252200, Sevir.5G471000, Sevir.5G121500, Sevir.1G294600, Sevir.6G022400, Sevir.3G096200, Sevir.4G020500, Sevir.1G304200, Sevir.5G073300, Sevir.4G192600, Sevir.3G103100, Sevir.4G213200, Sevir.7G273200, Sevir.3G076900, Sevir.8G064200, Sevir.9G488600,
Sevir.5G248100, Sevir.9G365800, Sevir.3G244400, Sevir.4G167300, Sevir.5G029300, Sevir.2G268400, Sevir.6G248800, Sevir.5G167900, Sevir.4G288900, Sevir.9G472900, Sevir.9G364400, Sevir.9G343200, Sevir.9G545900, Sevir.2G456400, Sevir.9G435100, Sevir.2G084800, Sevir.9G426700, Sevir.4G071600, Sevir.4G037500, Sevir.2G044300, Sevir.3G057100, Sevir.9G214400, Sevir.7G028200, Sevir.5G163900, Sevir.7G321800,
Sevir.2G280200, Sevir.4G040200, Sevir.5G154600, Sevir.5G293700, Sevir.9G176200, Sevir.5G149800, Sevir.9G368600, Sevir.3G288000, Sevir.2G249700, Sevir.9G153000, Sevir.9G125400, Sevir.1G207600, Sevir.7G008300, Sevir.4G154200, Sevir.4G021300, Sevir.9G562000, Sevir.9G401400, Sevir.9G242600, Sevir.4G255300, Sevir.7G100900, Sevir.9G053800, Sevir.7G073400, Sevir.7G062100, Sevir.9G579100, Sevir.7G157600,
Sevir.2G301900, Sevir.2G031800, Sevir.1G098900, Sevir.2G006500, Sevir.3G276800, Sevir.7G064700, Sevir.5G274000, Sevir.4G058700, Sevir.4G177000, Sevir.7G057100, Sevir.7G332000, Sevir.3G317000, Sevir.6G198000, Sevir.5G110100, Sevir.5G107700, Sevir.4G113000, Sevir.8G139400, Sevir.3G388100, Sevir.9G479200, Sevir.7G125600, Sevir.1G076700, Sevir.2G130800, Sevir.2G258000, Sevir.7G294900, Sevir.7G027100,
Sevir.7G296900, Sevir.5G414800, Sevir.2G256400, Sevir.1G146300, Sevir.2G317100, Sevir.8G205800, Sevir.7G335100, Sevir.3G199200, Sevir.4G250400, Sevir.4G029900, Sevir.4G179100, Sevir.8G252200, Sevir.5G383200, Sevir.8G261100, Sevir.3G317900, Sevir.9G284700, Sevir.2G158700, Sevir.5G113400, Sevir.1G344600, Sevir.5G137000, Sevir.5G180400, Sevir.4G146100, Sevir.6G252800, Sevir.4G227400, Sevir.3G114600,
Sevir.5G231400, Sevir.3G317500, Sevir.8G238500, Sevir.5G348100, Sevir.4G295000, Sevir.6G085400, Sevir.J002400, Sevir.7G298600, Sevir.2G103400, Sevir.1G304400, Sevir.6G160800, Sevir.1G179900, Sevir.6G111300, Sevir.2G006600, Sevir.2G230000, Sevir.5G335600, Sevir.7G277000, Sevir.1G055300, Sevir.3G028600, Sevir.8G257000, Sevir.1G140100, Sevir.9G344100, Sevir.4G172000, Sevir.5G081800, Sevir.7G044300,
Sevir.9G131400, Sevir.7G063000, Sevir.1G221500, Sevir.6G103800, Sevir.6G036500, Sevir.7G261700, Sevir.8G189400, Sevir.1G282700, Sevir.7G202100, Sevir.6G136500, Sevir.7G019400, Sevir.6G241400, Sevir.2G277700, Sevir.3G313800, Sevir.7G309800, Sevir.8G185300, Sevir.5G253000, Sevir.1G344900, Sevir.1G073100, Sevir.2G093400, Sevir.8G009000, Sevir.8G256100, Sevir.3G003900, Sevir.2G095500, Sevir.7G305000,
Sevir.9G323500, Sevir.6G100500, Sevir.7G002900, Sevir.9G363400, Sevir.8G184200, Sevir.8G154100, Sevir.7G083200, Sevir.6G036800, Sevir.4G273000, Sevir.4G242700, Sevir.8G057500, Sevir.6G088500, Sevir.7G191400, Sevir.7G257300, Sevir.6G119000, Sevir.3G075000, Sevir.9G032000, Sevir.5G392100, Sevir.3G318200, Sevir.9G470400, Sevir.1G179500, Sevir.7G012000, Sevir.8G219200, Sevir.4G114100, Sevir.3G062900,
Sevir.4G287800, Sevir.3G348000, Sevir.2G427700, Sevir.4G257000, Sevir.4G141200, Sevir.9G453800, Sevir.5G359700, Sevir.7G026400, Sevir.3G271900, Sevir.9G249300, Sevir.3G160900, Sevir.7G038100, Sevir.3G318300, Sevir.1G366800, Sevir.4G053300, Sevir.3G272500, Sevir.1G254700, Sevir.4G302400, Sevir.8G256600, Sevir.4G005200, Sevir.5G181100, Sevir.6G231700, Sevir.5G468200, Sevir.6G193700, Sevir.8G045000,
Sevir.6G153800, Sevir.1G114200, Sevir.2G162900, Sevir.9G229600, Sevir.7G294800, Sevir.7G198100, Sevir.8G116300, Sevir.9G352400, Sevir.6G125600, Sevir.4G008200, Sevir.7G326000, Sevir.9G021200, Sevir.1G155700, Sevir.8G259400, Sevir.6G081100, Sevir.4G031600, Sevir.9G373400, Sevir.9G502500, Sevir.1G284600, Sevir.1G002800, Sevir.8G155800, Sevir.9G138900, Sevir.9G542900, Sevir.5G465200, Sevir.1G179100,
Sevir.2G375400, Sevir.9G250000, Sevir.5G462700, Sevir.9G481900, Sevir.9G309000, Sevir.9G062700, Sevir.9G535500, Sevir.2G088400, Sevir.2G345000, Sevir.6G016600, Sevir.9G192400, Sevir.6G113100, Sevir.8G008500, Sevir.8G144300, Sevir.4G174500, Sevir.8G044700, Sevir.4G016900, Sevir.9G251400, Sevir.1G352800, Sevir.3G384500, Sevir.1G248700, Sevir.9G223800, Sevir.1G087000, Sevir.8G223600, Sevir.4G063100,
Sevir.5G331200, Sevir.6G077300, Sevir.9G512200, Sevir.4G132400, Sevir.1G160500, Sevir.1G120700, Sevir.3G239900, Sevir.9G428700, Sevir.2G354900, Sevir.7G249700, Sevir.1G385900, Sevir.5G124200, Sevir.4G131900, Sevir.6G237300, Sevir.8G145000, Sevir.9G437900, Sevir.4G064700, Sevir.4G136500, Sevir.8G256400, Sevir.8G057100, Sevir.3G115400, Sevir.6G049600, Sevir.2G227900, Sevir.2G336600, Sevir.8G248700,
Sevir.6G259800, Sevir.6G258900, Sevir.6G211100, Sevir.8G137000, Sevir.5G338900, Sevir.9G340000, Sevir.2G137000, Sevir.2G276100, Sevir.9G546300, Sevir.4G067200, Sevir.2G400300, Sevir.9G061300, Sevir.9G428800, Sevir.5G060400, Sevir.6G153100, Sevir.1G375500, Sevir.1G078400, Sevir.1G160700, Sevir.7G114400, Sevir.8G046400, Sevir.4G140300, Sevir.9G481000, Sevir.2G028400, Sevir.7G335900, Sevir.8G224200,
Sevir.7G296600, Sevir.5G339200, Sevir.1G010300, Sevir.2G317400, Sevir.9G103500, Sevir.2G455700, Sevir.6G173200, Sevir.9G295900, Sevir.9G143600, Sevir.9G288000, Sevir.5G164100, Sevir.3G049300, Sevir.6G197200, Sevir.5G277400, Sevir.9G063100, Sevir.7G025300, Sevir.5G432600, Sevir.4G025600, Sevir.9G118100, Sevir.3G286600, Sevir.8G177300, Sevir.4G286400, Sevir.6G132400, Sevir.8G192400, Sevir.2G211800,
Sevir.4G147300, Sevir.3G034500, Sevir.7G078500, Sevir.6G101200, Sevir.5G218900, Sevir.3G155300, Sevir.3G275800, Sevir.8G126300, Sevir.5G225100, Sevir.8G182200, Sevir.2G431200, Sevir.1G247200, Sevir.8G102300, Sevir.6G058300, Sevir.2G191400, Sevir.9G075500, Sevir.4G231500, Sevir.4G087100, Sevir.3G370500, Sevir.6G259700, Sevir.6G181700, Sevir.7G281100, Sevir.5G258100, Sevir.9G176500, Sevir.1G225000,
Sevir.2G269200, Sevir.7G305500, Sevir.2G053900, Sevir.2G165400, Sevir.9G173800, Sevir.5G297400, Sevir.3G200700, Sevir.2G371500, Sevir.7G026200, Sevir.3G087400, Sevir.1G173600, Sevir.9G519200, Sevir.3G413000, Sevir.6G260400, Sevir.7G323400, Sevir.4G193400, Sevir.9G003800, Sevir.3G153000, Sevir.6G156100, Sevir.8G205700, Sevir.1G055900, Sevir.3G334800, Sevir.4G003800, Sevir.2G402500, Sevir.7G230800,
Sevir.3G335000, Sevir.7G030100, Sevir.2G388800, Sevir.1G034800, Sevir.9G443000, Sevir.7G095800, Sevir.2G311100, Sevir.9G205200, Sevir.7G119500, Sevir.3G187100, Sevir.3G032100, Sevir.6G083900, Sevir.6G187300, Sevir.3G020500, Sevir.4G229300, Sevir.9G053300, Sevir.3G103800, Sevir.2G413900, Sevir.1G135800, Sevir.6G184700, Sevir.5G035000, Sevir.2G013800, Sevir.6G258100, Sevir.1G028000, Sevir.1G158200,
Sevir.3G270800, Sevir.7G339400, Sevir.4G056800, Sevir.4G149300, Sevir.7G333500, Sevir.7G267900, Sevir.6G057300, Sevir.3G396700, Sevir.4G173100, Sevir.8G086800, Sevir.2G121900, Sevir.4G280200, Sevir.4G213700, Sevir.2G073500, Sevir.8G084800, Sevir.1G293600, Sevir.4G130100, Sevir.1G140800, Sevir.2G002400, Sevir.3G045300, Sevir.1G350200, Sevir.3G255300, Sevir.4G087600, Sevir.9G253400, Sevir.2G390500,
Sevir.2G444600, Sevir.3G058800, Sevir.4G107700, Sevir.5G330200, Sevir.9G004200, Sevir.5G420400, Sevir.1G261200, Sevir.5G471100, Sevir.5G464900, Sevir.6G182700, Sevir.2G114800, Sevir.2G020700, Sevir.9G165000, Sevir.1G006900, Sevir.3G292900, Sevir.6G245400, Sevir.9G114400, Sevir.9G097200, Sevir.6G063800, Sevir.7G302400, Sevir.1G116800, Sevir.5G453900, Sevir.5G082100, Sevir.9G004500, Sevir.5G152700,
Sevir.1G364000, Sevir.9G002400, Sevir.8G261400, Sevir.4G111700, Sevir.1G132600, Sevir.4G044800, Sevir.2G036000, Sevir.7G336800, Sevir.9G267500, Sevir.8G177400, Sevir.5G359500, Sevir.2G278200, Sevir.8G085100, Sevir.3G196600, Sevir.9G184500, Sevir.3G378000, Sevir.9G103700, Sevir.5G456900, Sevir.3G259800, Sevir.2G188900, Sevir.J007100, Sevir.2G418400, Sevir.9G449600, Sevir.1G078000, Sevir.2G393700,
Sevir.7G163300, Sevir.4G275200, Sevir.4G274600, Sevir.1G240900, Sevir.4G098000, Sevir.4G214600, Sevir.8G174800, Sevir.5G269400, Sevir.1G246700, Sevir.1G093800, Sevir.4G202900, Sevir.2G351500, Sevir.2G401200, Sevir.5G201000, Sevir.1G270600, Sevir.3G348300, Sevir.8G263200, Sevir.4G256000, Sevir.3G166400, Sevir.2G356900, Sevir.8G074300, Sevir.7G276900, Sevir.3G224300, Sevir.2G294400, Sevir.4G293000,
Sevir.9G568600, Sevir.3G246400, Sevir.1G263000, Sevir.9G334800, Sevir.2G271900, Sevir.2G041700, Sevir.5G044200, Sevir.6G018200, Sevir.4G227700, Sevir.9G244800, Sevir.9G328900, Sevir.9G356900, Sevir.2G203200, Sevir.9G240200, Sevir.3G124100, Sevir.5G206800, Sevir.1G152000, Sevir.2G376400, Sevir.4G084100, Sevir.3G339100, Sevir.6G077000, Sevir.5G358400, Sevir.1G125600, Sevir.1G215100, Sevir.6G081700,
Sevir.2G235600, Sevir.2G037500, Sevir.6G069900, Sevir.9G198400, Sevir.8G130900, Sevir.6G042900, Sevir.7G264700, Sevir.3G181100, Sevir.2G117400, Sevir.1G376000, Sevir.1G254800, Sevir.6G009700, Sevir.3G281400, Sevir.4G093700, Sevir.3G426300, Sevir.9G392900, Sevir.1G172600, Sevir.3G362600, Sevir.9G470900, Sevir.4G097900, Sevir.8G174400, Sevir.7G041300, Sevir.6G084000, Sevir.5G233100, Sevir.2G391300,
Sevir.9G386700, Sevir.1G078900, Sevir.6G206600, Sevir.2G104900, Sevir.1G083800, Sevir.6G083100, Sevir.2G010700, Sevir.2G424900, Sevir.8G237700, Sevir.4G131600, Sevir.8G261000, Sevir.4G092400, Sevir.4G193600, Sevir.4G151500, Sevir.3G039500, Sevir.6G207700, Sevir.2G227100, Sevir.9G069900, Sevir.9G177500, Sevir.9G194300, Sevir.1G089800, Sevir.4G191900, Sevir.7G200100, Sevir.1G218000, Sevir.6G143900,
Sevir.5G167200, Sevir.1G137300, Sevir.8G171300, Sevir.4G247300, Sevir.2G213900, Sevir.1G047800, Sevir.4G202400, Sevir.3G256900, Sevir.2G431000, Sevir.4G226700, Sevir.4G122400, Sevir.9G161000, Sevir.9G483300, Sevir.9G128400, Sevir.6G236900, Sevir.1G327900, Sevir.2G293400, Sevir.4G287100, Sevir.5G096000, Sevir.6G234600, Sevir.1G282900, Sevir.3G126400, Sevir.5G139400, Sevir.7G312500, Sevir.4G233000,
Sevir.9G255800, Sevir.3G067500, Sevir.9G490800, Sevir.4G250300, Sevir.7G315400, Sevir.4G011100, Sevir.8G104600, Sevir.7G294600, Sevir.7G311700, Sevir.3G302100, Sevir.5G113600, Sevir.7G151200, Sevir.5G132400, Sevir.9G380800, Sevir.9G280400, Sevir.9G344300, Sevir.9G271400, Sevir.3G225300, Sevir.5G336000, Sevir.2G179300, Sevir.9G436800, Sevir.2G378700, Sevir.6G236400, Sevir.3G201300, Sevir.5G363400,
Sevir.7G069800, Sevir.2G008700, Sevir.9G098900, Sevir.2G384600, Sevir.4G094700, Sevir.5G294900, Sevir.9G418500, Sevir.5G024900, Sevir.1G380000, Sevir.9G338400, Sevir.9G083800, Sevir.2G016300, Sevir.2G061400, Sevir.5G144800, Sevir.7G101900, Sevir.4G218000, Sevir.4G119400, Sevir.1G220100, Sevir.3G139300, Sevir.7G065400, Sevir.9G574400, Sevir.5G116000, Sevir.9G581200, Sevir.9G227400, Sevir.4G012600,
Sevir.4G265300, Sevir.3G235100, Sevir.8G118000, Sevir.7G207300, Sevir.5G241600, Sevir.3G361100, Sevir.2G119800, Sevir.5G053400, Sevir.1G102900, Sevir.3G138300, Sevir.3G049900, Sevir.3G408100, Sevir.5G183600, Sevir.8G016900, Sevir.5G043200, Sevir.J007500, Sevir.1G380300, Sevir.7G155500, Sevir.1G370200, Sevir.9G125500, Sevir.6G007100, Sevir.9G137700, Sevir.1G203500, Sevir.8G054300, Sevir.2G134900,
Sevir.3G021100, Sevir.3G339300, Sevir.5G005700, Sevir.3G205600, Sevir.5G420300, Sevir.8G051500, Sevir.2G071800, Sevir.6G103600, Sevir.8G073500, Sevir.6G037300, Sevir.3G118000, Sevir.4G269600, Sevir.6G161800, Sevir.4G227000, Sevir.6G213000, Sevir.4G185300, Sevir.2G151000, Sevir.4G270600, Sevir.3G356500, Sevir.9G289100, Sevir.2G205800, Sevir.5G149400, Sevir.2G257800, Sevir.8G054000, Sevir.5G169700,
Sevir.8G119200, Sevir.4G187900, Sevir.1G324900, Sevir.5G105600, Sevir.1G280400, Sevir.4G067500, Sevir.7G269300, Sevir.7G195700, Sevir.6G097100, Sevir.2G069200, Sevir.6G113400, Sevir.5G228200, Sevir.2G199000, Sevir.7G330800, Sevir.4G221500, Sevir.9G249800, Sevir.7G251100, Sevir.1G020900, Sevir.7G177200, Sevir.2G096600, Sevir.1G245700, Sevir.1G358200, Sevir.2G451900, Sevir.6G132900, Sevir.4G074300,
Sevir.4G288000, Sevir.6G162100, Sevir.3G419000, Sevir.8G202300, Sevir.1G309800, Sevir.4G032000, Sevir.4G095400, Sevir.2G183800, Sevir.5G475200, Sevir.6G116000, Sevir.1G013400, Sevir.4G043400, Sevir.7G338500, Sevir.5G163400, Sevir.9G061100, Sevir.6G104200, Sevir.6G067600, Sevir.3G296800, Sevir.6G138300, Sevir.5G439300, Sevir.5G268600, Sevir.3G142900, Sevir.7G154900, Sevir.4G210500, Sevir.7G077200,
Sevir.1G270200, Sevir.9G190300, Sevir.5G328800, Sevir.3G245400, Sevir.3G316700, Sevir.6G222700, Sevir.9G572700, Sevir.9G312400, Sevir.2G292800, Sevir.3G340200, Sevir.9G156300, Sevir.6G072800, Sevir.9G051100, Sevir.6G116900, Sevir.4G018900, Sevir.9G003900, Sevir.8G193900, Sevir.2G357300, Sevir.9G577700, Sevir.4G130500, Sevir.9G553400, Sevir.6G155400, Sevir.3G216000, Sevir.9G549000, Sevir.5G140900,
Sevir.5G426800, Sevir.3G372900, Sevir.1G039600, Sevir.9G395300, Sevir.5G345600, Sevir.3G015000, Sevir.6G218800, Sevir.2G174900, Sevir.7G247200, Sevir.5G437300, Sevir.3G247900, Sevir.9G116800, Sevir.1G304100, Sevir.5G460300, Sevir.7G324400, Sevir.7G039700, Sevir.9G508000, Sevir.2G372600, Sevir.3G019100, Sevir.4G245400, Sevir.3G028400, Sevir.3G240700, Sevir.2G149700, Sevir.1G160000, Sevir.5G093000,
Sevir.7G325100, Sevir.3G037800, Sevir.7G037800, Sevir.5G041600, Sevir.5G230600, Sevir.9G554900, Sevir.5G221200, Sevir.3G299900, Sevir.5G146500, Sevir.1G171900, Sevir.4G221400, Sevir.3G410900, Sevir.9G437800, Sevir.6G089500, Sevir.8G022900, Sevir.4G050700, Sevir.7G149200, Sevir.9G279100, Sevir.3G254200, Sevir.2G165100, Sevir.8G102500, Sevir.4G222900, Sevir.8G256300, Sevir.9G537400, Sevir.6G055300,
Sevir.1G120100, Sevir.5G148000, Sevir.4G025200, Sevir.2G255000, Sevir.7G310600, Sevir.2G178800, Sevir.6G041700, Sevir.5G408000, Sevir.3G405800, Sevir.7G155000, Sevir.3G279400, Sevir.7G158300, Sevir.9G019900, Sevir.5G266400, Sevir.3G329200, Sevir.2G076200, Sevir.8G122100, Sevir.8G054900, Sevir.4G140100, Sevir.9G154000, Sevir.6G018100, Sevir.4G034100, Sevir.3G285800, Sevir.9G485900, Sevir.8G173100,
Sevir.2G100600, Sevir.5G060500, Sevir.2G343600, Sevir.6G155300, Sevir.9G117800, Sevir.9G405300, Sevir.5G136600, Sevir.4G025400, Sevir.1G189000, Sevir.7G129600, Sevir.9G001800, Sevir.1G119300, Sevir.2G441400, Sevir.2G341000, Sevir.3G231500, Sevir.8G064700, Sevir.6G243100, Sevir.7G059700, Sevir.3G366800, Sevir.5G026300, Sevir.7G315100, Sevir.2G075800, Sevir.2G255200, Sevir.7G148100, Sevir.5G076100,
Sevir.5G130400, Sevir.9G416700, Sevir.7G027400, Sevir.2G269000, Sevir.9G093100, Sevir.9G204200, Sevir.3G079600, Sevir.4G043600, Sevir.2G032700, Sevir.1G369100, Sevir.7G333800, Sevir.3G118100, Sevir.7G091400, Sevir.5G190900, Sevir.4G011500, Sevir.7G186700, Sevir.6G198900, Sevir.3G286200, Sevir.9G512000, Sevir.9G104700, Sevir.6G097700, Sevir.8G024900, Sevir.8G014900, Sevir.2G247400, Sevir.5G032200,
Sevir.7G072900, Sevir.2G027600, Sevir.3G394500, Sevir.8G173700, Sevir.7G084400, Sevir.3G130000, Sevir.9G426200, Sevir.1G303300, Sevir.8G163800, Sevir.6G026200, Sevir.7G300100, Sevir.3G237800, Sevir.5G019500, Sevir.9G007900, Sevir.9G349400, Sevir.6G154700, Sevir.3G168300, Sevir.4G190800, Sevir.9G191500, Sevir.6G237500, Sevir.8G071700, Sevir.5G387800, Sevir.3G161000, Sevir.5G467400, Sevir.8G240000,
Sevir.1G043700, Sevir.7G097800, Sevir.2G193100, Sevir.9G252200, Sevir.2G247500, Sevir.5G257000, Sevir.2G164800, Sevir.2G047600, Sevir.8G098000, Sevir.7G302700, Sevir.5G072700, Sevir.1G338400, Sevir.4G032100, Sevir.1G181300, Sevir.2G126300, Sevir.2G375500, Sevir.3G412800, Sevir.2G151100, Sevir.5G222100, Sevir.6G065900, Sevir.4G105900, Sevir.4G049600, Sevir.8G138200, Sevir.9G398600, Sevir.6G007000,
Sevir.3G028300, Sevir.3G006900, Sevir.5G150900, Sevir.2G303300, Sevir.6G228400, Sevir.8G208400, Sevir.2G447400, Sevir.2G157600, Sevir.1G379300, Sevir.5G040000, Sevir.5G468300, Sevir.6G126200, Sevir.5G357400, Sevir.3G289200, Sevir.6G055000, Sevir.2G104800, Sevir.6G076700, Sevir.7G115300, Sevir.4G019700, Sevir.3G212700, Sevir.9G363300, Sevir.9G213700, Sevir.9G181700, Sevir.2G177500, Sevir.1G266300,
Sevir.1G116900, Sevir.2G034400, Sevir.1G024600, Sevir.3G106100, Sevir.4G075000, Sevir.2G063200, Sevir.8G085000, Sevir.4G241900, Sevir.5G103900, Sevir.5G328600, Sevir.7G286900, Sevir.4G204300, Sevir.6G073100, Sevir.8G133200, Sevir.2G036600, Sevir.7G133800, Sevir.8G199500, Sevir.2G002900, Sevir.2G162300, Sevir.4G057400, Sevir.3G121900, Sevir.J005700, Sevir.6G007700, Sevir.3G002700, Sevir.4G284100,
Sevir.4G180500, Sevir.1G343000, Sevir.7G280600, Sevir.5G216600, Sevir.5G109000, Sevir.1G008600, Sevir.5G275700, Sevir.7G053200, Sevir.4G304700, Sevir.4G052100, Sevir.4G152100, Sevir.7G325800, Sevir.1G211900, Sevir.3G166800, Sevir.6G005700, Sevir.3G350700, Sevir.1G034600, Sevir.3G006800, Sevir.8G205400, Sevir.4G064600, Sevir.4G087500, Sevir.7G164000, Sevir.J010200, Sevir.4G037900, Sevir.2G449600,
Sevir.6G027000, Sevir.4G047200, Sevir.9G277000, Sevir.6G254400, Sevir.2G021800, Sevir.7G141400, Sevir.7G122300, Sevir.5G208700, Sevir.7G104300, Sevir.6G117700, Sevir.5G473300, Sevir.4G179500, Sevir.4G089700, Sevir.9G092300, Sevir.3G306400, Sevir.8G060900, Sevir.4G284700, Sevir.8G198500, Sevir.8G194200, Sevir.3G381100, Sevir.2G073100, Sevir.8G203400, Sevir.5G311300, Sevir.7G281800, Sevir.6G009500
